Organism: Thalassovita gelatinovora. Proteins placed by automatic annotation (unreviewed entries).

Sub-pathway: lipid IV(A) from (3R)-3-hydroxytetradecanoyl-[acyl-carrier-protein] and UDP-N-acetyl-alpha-D-glucosamine
Step 2 of 6: UDP-3-O-acyl-N-acetylglucosamine deacetylase (EC 3.5.1.108). Genes: lpxC (TG4357_02444, A0A0P1G2L0)
  a UDP-3-O-[(3R)-3-hydroxyacyl]-N-acetyl-alpha-D-glucosamine + H2O = a UDP-3-O-[(3R)-3-hydroxyacyl]-alpha-D-glucosamine + acetate [RHEA:67816]
Step 6 of 6: tetraacyldisaccharide 4'-kinase (EC 2.7.1.130). Genes: lpxK (TG4357_00667, A0A0P1FR49)
  a lipid A disaccharide + ATP = a lipid IVA + ADP + H(+) [RHEA:67840]

Pathway: lipid IV(A) biosynthesis (glycolipid biosynthesis) in Thalassovita gelatinovora.
